Organism: Roseivivax halotolerans. Proteins placed by automatic annotation (unreviewed entries).

Sub-pathway: menaquinol from 1,4-dihydroxy-2-naphthoate
Step 2 of 2: demethylmenaquinone methyltransferase (EC 2.1.1.163); 2-methoxy-6-polyprenyl-1,4-benzoquinol methylase (EC 2.1.1.201). Genes: ubiE (SAMN05421853_101508, A0A1I5VH39)
  a 2-demethylmenaquinol + S-adenosyl-L-methionine = a menaquinol + S-adenosyl-L-homocysteine + H(+) [RHEA:42640]
  a 2-methoxy-6-(all-trans-polyprenyl)benzene-1,4-diol + S-adenosyl-L-methionine = a 5-methoxy-2-methyl-3-(all-trans-polyprenyl)benzene-1,4-diol + S-adenosyl-L-homocysteine + H(+) [RHEA:28286]

Pathway: menaquinone biosynthesis (quinol/quinone metabolism) in Roseivivax halotolerans.
